Organism: Neisseria zalophi. Proteins placed by automatic annotation (unreviewed entries).

Sub-pathway: L-tryptophan from chorismate
Step 1 of 5: anthranilate synthase (EC 4.1.3.27). Genes: trpE (D0T92_10160, A0A5J6PWB1)
  chorismate + L-glutamine = anthranilate + pyruvate + L-glutamate + H(+) [RHEA:21732]
Step 2 of 5: anthranilate phosphoribosyltransferase (EC 2.4.2.18). Genes: trpD (D0T92_09675, A0A5J6Q0R0)
  N-(5-phospho-beta-D-ribosyl)anthranilate + diphosphate = 5-phospho-alpha-D-ribose 1-diphosphate + anthranilate [RHEA:11768]
Step 3 of 5: phosphoribosylanthranilate isomerase (EC 5.3.1.24). Genes: trpF (D0T92_09865, A0A5J6PW60)
  N-(5-phospho-beta-D-ribosyl)anthranilate = 1-(2-carboxyphenylamino)-1-deoxy-D-ribulose 5-phosphate [RHEA:21540]
Step 4 of 5: indole-3-glycerol-phosphate synthase (EC 4.1.1.48). Genes: trpC (D0T92_01560, A0A5J6PWT9)
  1-(2-carboxyphenylamino)-1-deoxy-D-ribulose 5-phosphate + H(+) = (1S,2R)-1-C-(indol-3-yl)glycerol 3-phosphate + CO2 + H2O [RHEA:23476]
Step 5 of 5: tryptophan synthase (EC 4.2.1.20). Genes: trpA (D0T92_07935, A0A5J6PW30), trpB (D0T92_09870, A0A5J6PX68)
  (1S,2R)-1-C-(indol-3-yl)glycerol 3-phosphate + L-serine = D-glyceraldehyde 3-phosphate + L-tryptophan + H2O [RHEA:10532]

Pathway: L-tryptophan biosynthesis (amino-acid biosynthesis) in Neisseria zalophi.
